Purine salvage in Muribaculum intestinale YL27

Genome GCF_001688845.2 (Bacteroidota); 4 of 5 orthologous groups present.

- XapA, Purine nucleoside phosphorylase (COG0005; EC 2.4.2.1): A4V02_RS09405 (WP_068961196.1, 271 aa)
  (1) a purine D-ribonucleoside + phosphate = a purine nucleobase + alpha-D-ribose 1-phosphate. (2) a purine 2'-deoxy-D-ribonucleoside + phosphate = a purine nucleobase + 2-deoxy-alpha-D-ribose 1-phosphate
- Apt, Adenine/guanine phosphoribosyltransferases (COG0503; EC 2.4.2.7): A4V02_RS11990 (WP_068961627.1, 172 aa)
  AMP + diphosphate = 5-phospho-alpha-D-ribose 1-diphosphate + adenine
- HptA, Hypoxanthine-guanine phosphoribosyltransferase (COG0634; EC 2.4.2.8): A4V02_RS07780 (WP_068960921.1, 185 aa)
  IMP + diphosphate = hypoxanthine + 5-phospho-alpha-D-ribose 1-diphosphate
- Hpt1, Hypoxanthine phosphoribosyltransferase (COG2236; EC  2.4.2.8;EC 2.4.2.22): A4V02_RS09355 (WP_068961187.1, 195 aa)
  IMP + diphosphate = hypoxanthine + 5-phospho-alpha-D-ribose 1-diphosphate; XMP + diphosphate = xanthine + 5-phospho-alpha-D-ribose 1-diphosphate
Not found in this genome: DeoD (COG0813)
